Menaquinone biosynthesis in Vibrio fortis

Class: Quinol/quinone metabolism. Proteins placed by automatic annotation (unreviewed entries).

Sub-pathway: menaquinol from 1,4-dihydroxy-2-naphthoate
Step 1 of 2: 1,4-dihydroxy-2-naphthoate polyprenyltransferase (EC 2.5.1.74). Genes: menA (VFDL14_11990, A0A066UR63)
  an all-trans-polyprenyl diphosphate + 1,4-dihydroxy-2-naphthoate + H(+) = a 2-demethylmenaquinol + CO2 + diphosphate [RHEA:26478]
Step 2 of 2: demethylmenaquinone methyltransferase (EC 2.1.1.163); 2-methoxy-6-polyprenyl-1,4-benzoquinol methylase (EC 2.1.1.201). Genes: ubiE (VFDL14_15025, A0A066UWG7)
  a 2-demethylmenaquinol + S-adenosyl-L-methionine = a menaquinol + S-adenosyl-L-homocysteine + H(+) [RHEA:42640]
  a 2-methoxy-6-(all-trans-polyprenyl)benzene-1,4-diol + S-adenosyl-L-methionine = a 5-methoxy-2-methyl-3-(all-trans-polyprenyl)benzene-1,4-diol + S-adenosyl-L-homocysteine + H(+) [RHEA:28286]

Not placed at a step:
Member: o-succinylbenzoate synthase (EC 4.2.1.113). Genes: menC (VFDL14_07360, A0A066V1T2)
  (1R,6R)-6-hydroxy-2-succinyl-cyclohexa-2,4-diene-1-carboxylate = 2-succinylbenzoate + H2O [RHEA:10196]
Member: isochorismate synthase (EC 5.4.4.2). Genes: menF (VFDL14_07380, A0A066UXD6)
  chorismate = isochorismate [RHEA:18985]
Member: 2-succinyl-5-enolpyruvyl-6-hydroxy-3-cyclohexene-1-carboxylic-acid synthase (EC 2.2.1.9). Genes: menD (VFDL14_07375, A0A066USV8)
  isochorismate + 2-oxoglutarate + H(+) = 5-enolpyruvoyl-6-hydroxy-2-succinyl-cyclohex-3-ene-1-carboxylate + CO2 [RHEA:25593]
Member: 2-succinyl-6-hydroxy-2,4-cyclohexadiene-1-carboxylate synthase (EC 4.2.99.20). Genes: menH (VFDL14_07370, A0A066UTW5)
  5-enolpyruvoyl-6-hydroxy-2-succinyl-cyclohex-3-ene-1-carboxylate = (1R,6R)-6-hydroxy-2-succinyl-cyclohexa-2,4-diene-1-carboxylate + pyruvate [RHEA:25597]
Member: 1,4-dihydroxy-2-naphthoyl-CoA synthase (EC 4.1.3.36). Genes: menB (VFDL14_07365, A0A066V1Z1)
  2-succinylbenzoyl-CoA + H(+) = 1,4-dihydroxy-2-naphthoyl-CoA + H2O [RHEA:26562]
